Organism: Salix purpurea
Source: PlantRegMap
Method: promoter scan with the factor's binding motif, no further support

Genes with the motif in their promoter (461):
SapurV1A.0001s0700, SapurV1A.0001s1000, SapurV1A.0001s1430, SapurV1A.0001s2180, SapurV1A.0002s0330, SapurV1A.0002s0890, SapurV1A.0002s1120, SapurV1A.0003s0270, SapurV1A.0004s1290, SapurV1A.0006s0130, SapurV1A.0006s0920, SapurV1A.0006s1160, SapurV1A.0007s0040, SapurV1A.0007s0470, SapurV1A.0007s0560, SapurV1A.0007s0990, SapurV1A.0007s1000, SapurV1A.0007s1010, SapurV1A.0009s0870, SapurV1A.0010s0100, SapurV1A.0010s0170, SapurV1A.0010s0720, SapurV1A.0010s1110, SapurV1A.0011s0480, SapurV1A.0012s0670,
SapurV1A.0013s0210, SapurV1A.0013s0970, SapurV1A.0013s1110, SapurV1A.0014s0260, SapurV1A.0014s0280, SapurV1A.0014s0710, SapurV1A.0015s0350, SapurV1A.0016s0190, SapurV1A.0017s0360, SapurV1A.0017s0370, SapurV1A.0017s0510, SapurV1A.0018s0160, SapurV1A.0018s0630, SapurV1A.0019s0120, SapurV1A.0019s0280, SapurV1A.0019s0330, SapurV1A.0020s0350, SapurV1A.0020s0450, SapurV1A.0021s0220, SapurV1A.0021s0330, SapurV1A.0022s0170, SapurV1A.0023s0900, SapurV1A.0023s1000, SapurV1A.0024s0240, SapurV1A.0025s0480,
SapurV1A.0025s0790, SapurV1A.0027s0780, SapurV1A.0027s0950, SapurV1A.0028s0360, SapurV1A.0031s0400, SapurV1A.0032s0220, SapurV1A.0032s0230, SapurV1A.0033s0220, SapurV1A.0033s0730, SapurV1A.0034s0790, SapurV1A.0035s0160, SapurV1A.0037s0390, SapurV1A.0038s0160, SapurV1A.0038s0630, SapurV1A.0039s0200, SapurV1A.0039s0530, SapurV1A.0040s0140, SapurV1A.0040s0410, SapurV1A.0040s0440, SapurV1A.0041s0560, SapurV1A.0041s0570, SapurV1A.0041s0670, SapurV1A.0041s0850, SapurV1A.0042s0400, SapurV1A.0043s0540,
SapurV1A.0045s0420, SapurV1A.0045s0570, SapurV1A.0047s0480, SapurV1A.0048s0340, SapurV1A.0049s0140, SapurV1A.0051s0030, SapurV1A.0051s0170, SapurV1A.0051s0180, SapurV1A.0051s0220, SapurV1A.0052s0060, SapurV1A.0052s0800, SapurV1A.0052s0820, SapurV1A.0053s0680, SapurV1A.0054s0590, SapurV1A.0056s0220, SapurV1A.0056s0370, SapurV1A.0057s0570, SapurV1A.0057s0680, SapurV1A.0058s0300, SapurV1A.0060s0080, SapurV1A.0061s0560, SapurV1A.0062s0400, SapurV1A.0063s0400, SapurV1A.0064s0450, SapurV1A.0068s0220,
SapurV1A.0068s0400, SapurV1A.0068s0560, SapurV1A.0070s0210, SapurV1A.0071s0300, SapurV1A.0072s0070, SapurV1A.0072s0580, SapurV1A.0073s0410, SapurV1A.0074s0050, SapurV1A.0076s0240, SapurV1A.0077s0560, SapurV1A.0080s0120, SapurV1A.0080s0490, SapurV1A.0084s0090, SapurV1A.0087s0040, SapurV1A.0088s0140, SapurV1A.0090s0780, SapurV1A.0095s0130, SapurV1A.0096s0290, SapurV1A.0096s0380, SapurV1A.0097s0020, SapurV1A.0100s0210, SapurV1A.0106s0160, SapurV1A.0106s0220, SapurV1A.0107s0280, SapurV1A.0109s0090,
SapurV1A.0110s0210, SapurV1A.0116s0240, SapurV1A.0118s0030, SapurV1A.0118s0340, SapurV1A.0119s0010, SapurV1A.0120s0120, SapurV1A.0120s0400, SapurV1A.0124s0370, SapurV1A.0124s0430, SapurV1A.0129s0400, SapurV1A.0130s0240, SapurV1A.0131s0070, SapurV1A.0131s0260, SapurV1A.0132s0080, SapurV1A.0137s0160, SapurV1A.0138s0160, SapurV1A.0139s0110, SapurV1A.0139s0390, SapurV1A.0139s0440, SapurV1A.0140s0120, SapurV1A.0145s0140, SapurV1A.0147s0520, SapurV1A.0154s0110, SapurV1A.0160s0100, SapurV1A.0163s0050,
SapurV1A.0165s0040, SapurV1A.0167s0290, SapurV1A.0171s0410, SapurV1A.0172s0180, SapurV1A.0179s0380, SapurV1A.0180s0080, SapurV1A.0180s0130, SapurV1A.0180s0480, SapurV1A.0186s0160, SapurV1A.0186s0300, SapurV1A.0187s0080, SapurV1A.0189s0280, SapurV1A.0190s0230, SapurV1A.0191s0210, SapurV1A.0191s0360, SapurV1A.0192s0110, SapurV1A.0192s0150, SapurV1A.0192s0160, SapurV1A.0194s0020, SapurV1A.0194s0300, SapurV1A.0197s0070, SapurV1A.0201s0060, SapurV1A.0201s0070, SapurV1A.0207s0010, SapurV1A.0208s0130,
SapurV1A.0209s0020, SapurV1A.0210s0020, SapurV1A.0211s0020, SapurV1A.0213s0380, SapurV1A.0216s0360, SapurV1A.0217s0190, SapurV1A.0218s0100, SapurV1A.0220s0450, SapurV1A.0223s0270, SapurV1A.0226s0130, SapurV1A.0227s0020, SapurV1A.0227s0100, SapurV1A.0228s0160, SapurV1A.0229s0070, SapurV1A.0230s0220, SapurV1A.0239s0040, SapurV1A.0244s0160, SapurV1A.0246s0060, SapurV1A.0254s0140, SapurV1A.0259s0270, SapurV1A.0260s0310, SapurV1A.0262s0040, SapurV1A.0264s0240, SapurV1A.0264s0260, SapurV1A.0266s0530,
SapurV1A.0276s0250, SapurV1A.0277s0250, SapurV1A.0278s0350, SapurV1A.0280s0240, SapurV1A.0285s0090, SapurV1A.0285s0290, SapurV1A.0289s0140, SapurV1A.0292s0090, SapurV1A.0294s0080, SapurV1A.0294s0160, SapurV1A.0307s0100, SapurV1A.0309s0190, SapurV1A.0310s0030, SapurV1A.0312s0080, SapurV1A.0312s0230, SapurV1A.0317s0170, SapurV1A.0326s0030, SapurV1A.0326s0040, SapurV1A.0326s0060, SapurV1A.0332s0190, SapurV1A.0337s0050, SapurV1A.0340s0160, SapurV1A.0342s0160, SapurV1A.0347s0130, SapurV1A.0348s0120,
SapurV1A.0349s0140, SapurV1A.0365s0070, SapurV1A.0367s0240, SapurV1A.0369s0040, SapurV1A.0373s0050, SapurV1A.0377s0190, SapurV1A.0384s0290, SapurV1A.0389s0080, SapurV1A.0390s0060, SapurV1A.0393s0170, SapurV1A.0394s0080, SapurV1A.0395s0080, SapurV1A.0397s0020, SapurV1A.0399s0230, SapurV1A.0400s0020, SapurV1A.0400s0160, SapurV1A.0401s0120, SapurV1A.0406s0020, SapurV1A.0408s0040, SapurV1A.0413s0040, SapurV1A.0415s0030, SapurV1A.0416s0100, SapurV1A.0419s0230, SapurV1A.0420s0180, SapurV1A.0421s0120,
SapurV1A.0429s0050, SapurV1A.0430s0140, SapurV1A.0439s0120, SapurV1A.0440s0060, SapurV1A.0450s0110, SapurV1A.0458s0260, SapurV1A.0460s0150, SapurV1A.0464s0230, SapurV1A.0466s0160, SapurV1A.0470s0030, SapurV1A.0478s0210, SapurV1A.0494s0030, SapurV1A.0497s0090, SapurV1A.0500s0050, SapurV1A.0503s0030, SapurV1A.0504s0160, SapurV1A.0508s0020, SapurV1A.0518s0100, SapurV1A.0525s0110, SapurV1A.0531s0010, SapurV1A.0533s0270, SapurV1A.0538s0100, SapurV1A.0538s0180, SapurV1A.0543s0130, SapurV1A.0544s0020,
SapurV1A.0545s0100, SapurV1A.0554s0150, SapurV1A.0554s0190, SapurV1A.0554s0280, SapurV1A.0555s0090, SapurV1A.0559s0260, SapurV1A.0559s0270, SapurV1A.0561s0160, SapurV1A.0561s0170, SapurV1A.0564s0070, SapurV1A.0573s0010, SapurV1A.0574s0040, SapurV1A.0595s0140, SapurV1A.0596s0040, SapurV1A.0596s0090, SapurV1A.0599s0040, SapurV1A.0603s0100, SapurV1A.0604s0040, SapurV1A.0604s0050, SapurV1A.0604s0270, SapurV1A.0606s0130, SapurV1A.0623s0120, SapurV1A.0626s0080, SapurV1A.0633s0140, SapurV1A.0633s0150,
SapurV1A.0635s0150, SapurV1A.0645s0050, SapurV1A.0649s0080, SapurV1A.0655s0010, SapurV1A.0655s0130, SapurV1A.0657s0080, SapurV1A.0660s0010, SapurV1A.0661s0060, SapurV1A.0662s0040, SapurV1A.0663s0050, SapurV1A.0670s0220, SapurV1A.0688s0120, SapurV1A.0697s0140, SapurV1A.0707s0010, SapurV1A.0714s0040, SapurV1A.0719s0040, SapurV1A.0720s0010, SapurV1A.0720s0190, SapurV1A.0726s0130, SapurV1A.0726s0150, SapurV1A.0736s0080, SapurV1A.0754s0130, SapurV1A.0755s0080, SapurV1A.0755s0170, SapurV1A.0757s0080,
SapurV1A.0757s0170, SapurV1A.0762s0070, SapurV1A.0765s0040, SapurV1A.0769s0190, SapurV1A.0775s0120, SapurV1A.0777s0110, SapurV1A.0785s0040, SapurV1A.0787s0040, SapurV1A.0790s0180, SapurV1A.0793s0080, SapurV1A.0801s0180, SapurV1A.0802s0100, SapurV1A.0805s0090, SapurV1A.0806s0240, SapurV1A.0834s0130, SapurV1A.0846s0180, SapurV1A.0862s0250, SapurV1A.0869s0040, SapurV1A.0876s0020, SapurV1A.0888s0030, SapurV1A.0888s0080, SapurV1A.0893s0020, SapurV1A.0902s0100, SapurV1A.0923s0150, SapurV1A.0956s0050,
SapurV1A.0963s0050, SapurV1A.0970s0080, SapurV1A.0975s0060, SapurV1A.0985s0030, SapurV1A.0985s0150, SapurV1A.0988s0050, SapurV1A.0991s0050, SapurV1A.1010s0040, SapurV1A.1036s0080, SapurV1A.1040s0020, SapurV1A.1058s0080, SapurV1A.1078s0100, SapurV1A.1086s0100, SapurV1A.1088s0040, SapurV1A.1096s0080, SapurV1A.1104s0070, SapurV1A.1110s0020, SapurV1A.1123s0010, SapurV1A.1124s0060, SapurV1A.1129s0030, SapurV1A.1131s0020, SapurV1A.1142s0070, SapurV1A.1148s0090, SapurV1A.1159s0070, SapurV1A.1162s0080,
SapurV1A.1182s0040, SapurV1A.1186s0010, SapurV1A.1204s0050, SapurV1A.1212s0090, SapurV1A.1220s0090, SapurV1A.1221s0130, SapurV1A.1229s0100, SapurV1A.1243s0040, SapurV1A.1249s0020, SapurV1A.1275s0060, SapurV1A.1309s0070, SapurV1A.1326s0060, SapurV1A.1338s0020, SapurV1A.1342s0050, SapurV1A.1374s0090, SapurV1A.1443s0040, SapurV1A.1457s0050, SapurV1A.1459s0030, SapurV1A.1499s0050, SapurV1A.1506s0100, SapurV1A.1549s0100, SapurV1A.1555s0060, SapurV1A.1565s0020, SapurV1A.1578s0040, SapurV1A.1618s0010,
SapurV1A.1618s0050, SapurV1A.1712s0010, SapurV1A.1719s0050, SapurV1A.1729s0030, SapurV1A.1738s0030, SapurV1A.1738s0040, SapurV1A.1792s0020, SapurV1A.1869s0010, SapurV1A.1890s0010, SapurV1A.1899s0050, SapurV1A.1919s0010, SapurV1A.1939s0060, SapurV1A.2021s0010, SapurV1A.2047s0010, SapurV1A.2077s0020, SapurV1A.2115s0010, SapurV1A.2129s0020, SapurV1A.2148s0010, SapurV1A.2189s0020, SapurV1A.2197s0010, SapurV1A.2224s0020, SapurV1A.2236s0010, SapurV1A.2345s0030, SapurV1A.2397s0010, SapurV1A.2444s0020,
SapurV1A.2456s0010, SapurV1A.2490s0010, SapurV1A.2490s0020, SapurV1A.2597s0020, SapurV1A.2644s0010, SapurV1A.2664s0040, SapurV1A.2735s0030, SapurV1A.2762s0030, SapurV1A.2825s0040, SapurV1A.3036s0020, SapurV1A.3131s0020, SapurV1A.3228s0010, SapurV1A.3271s0010, SapurV1A.3328s0020, SapurV1A.3518s0020, SapurV1A.3526s0010, SapurV1A.3695s0010, SapurV1A.3963s0010, SapurV1A.3971s0010, SapurV1A.3994s0020, SapurV1A.4013s0010, SapurV1A.4115s0020, SapurV1A.4122s0010, SapurV1A.4143s0010, SapurV1A.4234s0010,
SapurV1A.4238s0010, SapurV1A.4238s0020, SapurV1A.4238s0030, SapurV1A.4366s0020, SapurV1A.4511s0010, SapurV1A.4519s0010, SapurV1A.4677s0010, SapurV1A.4961s0010, SapurV1A.5133s0010, SapurV1A.5492s0010, SapurV1A.6704s0020

Regulon: SapurV1A.3185s0030 targets
